A KEGG organism pathway
Organism: Burkholderia dolosa (Prokaryotes > Bacteria > Betaproteobacteria > Burkholderia)
Derived from the reference map by orthology, which does not show that the pathway is active here.

## Reactions
1D-myo-Inositol 3-phosphate => myo-Inositol. 1D-myo-Inositol 3-phosphate + H2O <=> myo-Inositol + Orthophosphate (R01187, EC 3.1.3.25). Catalysed by myo-inositol-1(or 4)-monophosphatase: AK34_1019.
1-Phosphatidyl-D-myo-inositol => Inositol 1-phosphate. 1-Phosphatidyl-D-myo-inositol + H2O <=> Inositol 1-phosphate + 1,2-Diacyl-sn-glycerol (R03332, EC 3.1.4.3). Catalysed by phospholipase C: AK34_152, AK34_1988, AK34_3183, AK34_3256, AK34_4054.
Inositol 1-phosphate => myo-Inositol. Inositol 1-phosphate + H2O <=> myo-Inositol + Orthophosphate (R01185, EC 3.1.3.25). Catalysed by myo-inositol-1(or 4)-monophosphatase: AK34_1019.
myo-Inositol <=> 2,4,6/3,5-Pentahydroxycyclohexanone. myo-Inositol + NAD+ <=> 2,4,6/3,5-Pentahydroxycyclohexanone + NADH + H+ (R01183, EC 1.1.1.18). Catalysed by myo-inositol 2-dehydrogenase / D-chiro-inositol 1-dehydrogenase: AK34_1744, iolG (AK34_402).
2,4,6/3,5-Pentahydroxycyclohexanone <=> 3D-3,5/4-Trihydroxycyclohexane-1,2-dione. 2,4,6/3,5-Pentahydroxycyclohexanone <=> 3D-3,5/4-Trihydroxycyclohexane-1,2-dione + H2O (R02782, EC 4.2.1.44). Catalysed by inosose dehydratase: AK34_1743, iolE (AK34_1751).
3D-3,5/4-Trihydroxycyclohexane-1,2-dione => 5-Deoxy-D-glucuronate. 3D-3,5/4-Trihydroxycyclohexane-1,2-dione + H2O <=> 5-Deoxy-D-glucuronate (R08603, EC 3.7.1.22). Catalysed by 3D-(3,5/4)-trihydroxycyclohexane-1,2-dione acylhydrolase (decyclizing): iolD (AK34_1750).
5-Deoxy-D-glucuronate <=> 2-Deoxy-5-keto-D-gluconic acid (R08503, EC 5.3.1.30). Catalysed by 5-deoxy-glucuronate isomerase: iolB (AK34_1752).
2-Deoxy-5-keto-D-gluconic acid => 2-Deoxy-5-keto-D-gluconic acid 6-phosphate. 2-Deoxy-5-keto-D-gluconic acid + ATP <=> 2-Deoxy-5-keto-D-gluconic acid 6-phosphate + ADP (R05661, EC 2.7.1.92). Catalysed by 5-dehydro-2-deoxygluconokinase: iolC (AK34_1749).
3-Oxopropanoate => Acetyl-CoA. 3-Oxopropanoate + CoA + NAD+ <=> Acetyl-CoA + CO2 + NADH + H+ (R00705, EC 1.2.1.18, 1.2.1.27). Catalysed by malonate-semialdehyde dehydrogenase (acetylating) / methylmalonate-semialdehyde dehydrogenase: mmsA (AK34_1740), mmsA (AK34_3564).
3-Oxopropanoate => Acetyl-CoA. 3-Oxopropanoate + CoA + NADP+ <=> Acetyl-CoA + CO2 + NADPH + H+ (R00706, EC 1.2.1.18). Catalysed by malonate-semialdehyde dehydrogenase (acetylating) / methylmalonate-semialdehyde dehydrogenase: mmsA.
Glycerone phosphate => D-Glyceraldehyde 3-phosphate. D-Glyceraldehyde 3-phosphate <=> Glycerone phosphate (R01015, EC 5.3.1.1). Catalysed by triosephosphate isomerase (TIM): tpiA (AK34_858).
myo-Inositol 4-phosphate => myo-Inositol. myo-Inositol 4-phosphate + H2O <=> myo-Inositol + Orthophosphate (R01186, EC 3.1.3.25). Catalysed by myo-inositol-1(or 4)-monophosphatase: AK34_1019.
1D-chiro-Inositol <=> 1-Keto-D-chiro-inositol. 1D-chiro-Inositol + NAD+ <=> 1-Keto-D-chiro-inositol + NADH + H+ (R09951, EC 1.1.1.369). Catalysed by myo-inositol 2-dehydrogenase / D-chiro-inositol 1-dehydrogenase: AK34_1744, iolG.
1-Keto-D-chiro-inositol <=> 2,4,6/3,5-Pentahydroxycyclohexanone (R09952, EC 5.3.99.11). Catalysed by 2-keto-myo-inositol isomerase: AK34_403.

The pathway described above: Inositol phosphate metabolism - Burkholderia dolosa
KEGG pathway bdl00562
Class: Metabolism > Carbohydrate metabolism
